A KEGG organism pathway
Organism: Mirounga angustirostris (Northern elephant seal) (Eukaryotes > Animals > Mammals > Carnivora)
Genes are placed on KEGG's reference pathway by orthology. The organism may not use every step.
Only part of this genome's gene assignments is listed here.

## Interactions and regulation (reference wiring, genes placed by orthology)
* Key: -> activation, -| inhibition, => induced expression, =| repressed expression, --- binding, -+- dissociation, ..> indirect effect, -/- lost interaction, ... state change.
* TNF -> TNFRSF1A
* TNFRSF1A -> TRADD
* TRADD -> TRAF2
* TRAF2 -> SPHK1/SPHK2 (indirect effect)
* Peroxynitrite -> SMPD1 (indirect effect)
* Adenosine -> ADORA1/BDKRB2/OPRD1
* ADORA1/BDKRB2/OPRD1 -> GNAI2/GNAI1/GNAI3
* GNAI2/GNAI1/GNAI3 -> PLCB1 group (PLCB1, PLCB4, PLCB3, PLCB2)
* PLCB1 group -> PRKCE (indirect effect)
* PRKCE -> SPHK1/SPHK2
* FCER1A --- FYN
* FYN -> GAB2
* GAB2 -> PIK3CD group (PIK3CD, PIK3CA, PIK3CB, PIK3R2, PIK3R1, PIK3R3)
* PIK3CD group -> Phosphatidylinositol-3,4,5-trisphosphate
* Phosphatidylinositol-3,4,5-trisphosphate -> PLD2/PLD1
* PLD2/PLD1 -> SPHK1/SPHK2
* N-Acylsphingosine -> MAP3K5; PPP2CB group (PPP2CB, PPP2CA, PPP2R1B, PPP2R2D, PPP2R2A, PPP2R2C, PPP2R2B, PPP2R3B, PPP2R3C, PPP2R3A, PPP2R5D, PPP2R5A, PPP2R5B, PPP2R5E, PPP2R5C, 123856093 [PPP2R1])
* MAP3K5 -> MAPK8/MAPK10/MAPK9; MAPK13 group (MAPK13, MAPK14, MAPK11, MAPK12)
* MAPK13 group -> BAX (indirect effect)
* MAPK13 group -| AKT3/AKT2/AKT1
* AKT3/AKT2/AKT1 -> BCL2
* BCL2 --- TP53
* MAPK8/MAPK10/MAPK9 -> BAX (indirect effect)
* PPP2CB group -| AKT3/AKT2/AKT1; BCL2 (dephosphorylation)
* BID -> BAX
* MAPK3/MAPK1 -> SPHK1/SPHK2
* AKT3/AKT2/AKT1 -> NOS3 (phosphorylation)
* NOS3 -> Nitric oxide
* Sphingosine 1-phosphate -> S1PR1; S1PR2; S1PR4; S1PR5
* S1PR2 -> GNAI2/GNAI1/GNAI3; GNAQ; GNA13
* GNAI2/GNAI1/GNAI3 -> HRAS/KRAS/NRAS; PIK3CD group
* HRAS/KRAS/NRAS -> RAF1
* RAF1 -> MAP2K1/MAP2K2 (phosphorylation)
* MAP2K1/MAP2K2 -> MAPK3/MAPK1 (phosphorylation)
* PIK3CD group -> RAC1/RAC2
* PLCB1 group -> D-myo-Inositol 1,4,5-trisphosphate; Diacylglycerol
* Diacylglycerol -> PRKCB/PRKCG/123853847 [PRKCA]
* GNAQ -> PLCB1 group
* GNA13 -> RHOA
* RHOA -> ROCK1/ROCK2
* ROCK1/ROCK2 -> PTEN; NFKB1/RELA
* S1PR1 -> GNAI2/GNAI1/GNAI3
* S1PR5 -> GNAI2/GNAI1/GNAI3; GNA13
* S1PR4 -> GNAI2/GNAI1/GNAI3; GNA13

## Genes
* SPTLC1 (123849503): serine palmitoyltransferase [K00654; EC 2.3.1.50]
* SPTLC3 (123851544): serine palmitoyltransferase [K00654; EC 2.3.1.50]
* SPTLC2 (123861829): serine palmitoyltransferase [K00654; EC 2.3.1.50]
* PIK3CD (123860097): phosphatidylinositol-4,5-bisphosphate 3-kinase catalytic subunit alpha/beta/delta [K00922; EC 2.7.1.153]
* PIK3CA (123863609): phosphatidylinositol-4,5-bisphosphate 3-kinase catalytic subunit alpha/beta/delta [K00922; EC 2.7.1.153]
* PIK3CB (123863778): phosphatidylinositol-4,5-bisphosphate 3-kinase catalytic subunit alpha/beta/delta [K00922; EC 2.7.1.153]
* PTEN (123846370): phosphatidylinositol-3,4,5-trisphosphate 3-phosphatase and dual-specificity protein phosphatase PTEN [K01110; EC 3.1.3.16, 3.1.3.48, 3.1.3.67]
* PLD2 (123841369): phospholipase D1/2 [K01115; EC 3.1.4.4]
* PLD1 (123863622): phospholipase D1/2 [K01115; EC 3.1.4.4]
* ACER1 (123834867): alkaline ceramidase [K01441; EC 3.5.1.23]
* ACER2 (123849675): alkaline ceramidase [K01441; EC 3.5.1.23]
* SGPL1 (123846521): sphinganine-1-phosphate aldolase [K01634; EC 4.1.2.27]
* BAX (123855844): apoptosis regulator BAX [K02159]
* BCL2 (123852534): apoptosis regulator Bcl-2 [K02161]
* NFKB1 (123848357): nuclear factor NF-kappa-B p105 subunit [K02580]
* PIK3R2 (123833933): phosphoinositide-3-kinase regulatory subunit alpha/beta/delta [K02649]
* PIK3R1 (123858722): phosphoinositide-3-kinase regulatory subunit alpha/beta/delta [K02649]
* PIK3R3 (123859654): phosphoinositide-3-kinase regulatory subunit alpha/beta/delta [K02649]
* 123853847: classical protein kinase C alpha type [K02677; EC 2.7.11.13]
* HRAS (123856809): GTPase HRas [K02833]
* TNF (123836918): tumor necrosis factor superfamily, member 2 [K03156]
* TNFRSF1A (123844043): tumor necrosis factor receptor superfamily member 1A [K03158]
* TRADD (123855376): tumor necrosis factor receptor type 1-associated DEATH domain protein [K03171]
* TRAF2 (123850162): TNF receptor-associated factor 2 [K03173; EC 2.3.2.27]
* 123856093: serine/threonine-protein phosphatase 2A regulatory subunit A [K03456]
* PPP2R1B (123857823): serine/threonine-protein phosphatase 2A regulatory subunit A [K03456]
* BDKRB2 (123861903): bradykinin receptor B2 [K03916]
* OPRD1 (123859876): delta-type opioid receptor [K04213]
* ADORA1 (123846003): adenosine receptor A1 [K04265]
* S1PR1 (123859328): sphingosine 1-phosphate receptor 1 [K04288]
* S1PR2 (123834101): sphingosine 1-phosphate receptor 2 [K04292]
* S1PR4 (123834262): sphingosine 1-phosphate receptor 4 [K04293]
* S1PR5 (123834851): sphingosine 1-phosphate receptor 5 [K04295]
* PPP2R2D (123846956): serine/threonine-protein phosphatase 2A regulatory subunit B [K04354]
* PPP2R2A (123848042): serine/threonine-protein phosphatase 2A regulatory subunit B [K04354]
* PPP2R2C (123848731): serine/threonine-protein phosphatase 2A regulatory subunit B [K04354]
* PPP2R2B (123857698): serine/threonine-protein phosphatase 2A regulatory subunit B [K04354]
* RAF1 (123833543): RAF proto-oncogene serine/threonine-protein kinase [K04366; EC 2.7.11.1]
* MAP2K1 (123861074): mitogen-activated protein kinase kinase 1 [K04368; EC 2.7.12.2]
* MAP2K2 (123834235): mitogen-activated protein kinase kinase 2 [K04369; EC 2.7.12.2]
* MAPK3 (123844599): mitogen-activated protein kinase 1/3 [K04371; EC 2.7.11.24]
* MAPK1 (123852845): mitogen-activated protein kinase 1/3 [K04371; EC 2.7.11.24]
* PPP2CB (123847917): serine/threonine-protein phosphatase 2A catalytic subunit [K04382; EC 3.1.3.16]
* PPP2CA (123856477): serine/threonine-protein phosphatase 2A catalytic subunit [K04382; EC 3.1.3.16]
* RAC1 (123844877): Ras-related C3 botulinum toxin substrate 1 [K04392]
* MAP3K5 (123836649): mitogen-activated protein kinase kinase kinase 5 [K04426; EC 2.7.11.25]
* MAPK8 (123846619): mitogen-activated protein kinase 8/9/10 (c-Jun N-terminal kinase) [K04440; EC 2.7.11.24]
* MAPK10 (123848431): mitogen-activated protein kinase 8/9/10 (c-Jun N-terminal kinase) [K04440; EC 2.7.11.24]
* MAPK9 (123855200): mitogen-activated protein kinase 8/9/10 (c-Jun N-terminal kinase) [K04440; EC 2.7.11.24]
* MAPK13 (123836936): p38 MAP kinase [K04441; EC 2.7.11.24]
* MAPK14 (123837680): p38 MAP kinase [K04441; EC 2.7.11.24]
* MAPK11 (123843118): p38 MAP kinase [K04441; EC 2.7.11.24]
* MAPK12 (123843119): p38 MAP kinase [K04441; EC 2.7.11.24]
* TP53 (123854560): tumor protein p53 [K04451]
* AKT3 (123846295): RAC serine/threonine-protein kinase [K04456; EC 2.7.11.1]
* AKT2 (123855664): RAC serine/threonine-protein kinase [K04456; EC 2.7.11.1]
* AKT1 (123861962): RAC serine/threonine-protein kinase [K04456; EC 2.7.11.1]
* RHOA (123833800): Ras homolog gene family, member A [K04513]
* ROCK1 (123852718): Rho-associated protein kinase 1 [K04514; EC 2.7.11.39]
* GNAI2 (123833777): guanine nucleotide-binding protein G(i) subunit alpha [K04630]
* GNAI1 (123835637): guanine nucleotide-binding protein G(i) subunit alpha [K04630]
* GNAI3 (123859290): guanine nucleotide-binding protein G(i) subunit alpha [K04630]
* GNAQ (123849583): guanine nucleotide-binding protein G(q) subunit alpha [K04634]
* GNA13 (123853840): guanine nucleotide-binding protein subunit alpha-13 [K04639]
* CERS1 (123833914): sphingoid base N-stearoyltransferase [K04710; EC 2.3.1.299]
* DEGS1 (123846347): sphingolipid 4-desaturase/C4-monooxygenase [K04712; EC 1.14.19.17, 1.14.18.5]
* DEGS2 (123862229): sphingolipid 4-desaturase/C4-monooxygenase [K04712; EC 1.14.19.17, 1.14.18.5]
* SGMS1 (123846363): sphingomyelin synthase / ceramide phosphoethanolamine synthase / phosphatidylethanolamine phospholipase C [K04714; EC 2.7.8.27, 2.7.8.48, 3.1.4.62]
* SGMS2 (123848334): sphingomyelin synthase / ceramide phosphoethanolamine synthase / phosphatidylethanolamine phospholipase C [K04714; EC 2.7.8.27, 2.7.8.48, 3.1.4.62]
* SGPP2 (123838306): sphingosine-1-phosphate phosphotase 2 [K04717; EC 3.1.3.114]
* SPHK1 (123853741): sphingosine kinase [K04718; EC 2.7.1.91]
* SPHK2 (123855828): sphingosine kinase [K04718; EC 2.7.1.91]
* BID (123841914): BH3 interacting domain death agonist [K04726]
* RELA (123856953): transcription factor p65 [K04735]
* ABCC1 (123844490): ATP-binding cassette, subfamily C (CFTR/MRP), member 1 [K05665; EC 7.6.2.3]
* FYN (123836361): tyrosine-protein kinase Fyn [K05703; EC 2.7.10.2]
* PLCB1 (123851558): phosphatidylinositol phospholipase C, beta [K05858; EC 3.1.4.11]
* PLCB4 (123852066): phosphatidylinositol phospholipase C, beta [K05858; EC 3.1.4.11]
* PLCB3 (123857013): phosphatidylinositol phospholipase C, beta [K05858; EC 3.1.4.11]
* PLCB2 (123861347): phosphatidylinositol phospholipase C, beta [K05858; EC 3.1.4.11]
* KRAS (123840607): GTPase KRas [K07827]
* NRAS (123859231): GTPase NRas [K07828]
* RAC2 (123843284): Ras-related C3 botulinum toxin substrate 2 [K07860]
* FCER1A (123845293): high affinity immunoglobulin epsilon receptor subunit alpha [K08089]
* GAB2 (123857561): GRB2-associated-binding protein 2 [K08091]
* PPP2R3B (123843275): serine/threonine-protein phosphatase 2A regulatory subunit B'' [K11583]
* PPP2R3C (123861522): serine/threonine-protein phosphatase 2A regulatory subunit B'' [K11583]
* PPP2R3A (123863797): serine/threonine-protein phosphatase 2A regulatory subunit B'' [K11583]
* PPP2R5D (123840272): serine/threonine-protein phosphatase 2A regulatory subunit B' [K11584]
* PPP2R5A (123846106): serine/threonine-protein phosphatase 2A regulatory subunit B' [K11584]
* PPP2R5B (123856991): serine/threonine-protein phosphatase 2A regulatory subunit B' [K11584]
* PPP2R5E (123861677): serine/threonine-protein phosphatase 2A regulatory subunit B' [K11584]
* PPP2R5C (123861926): serine/threonine-protein phosphatase 2A regulatory subunit B' [K11584]
* ASAH1 (123847869): acid ceramidase [K12348; EC 3.5.1.23]
* ASAH2 (123845433): neutral ceramidase [K12349; EC 3.5.1.23]
* SMPD1 (123857427): sphingomyelin phosphodiesterase [K12350; EC 3.1.4.12]
* SMPD2 (123836333): sphingomyelin phosphodiesterase 2 [K12351; EC 3.1.4.12]
* NOS3 (123835172): nitric-oxide synthase, endothelial [K13242; EC 1.14.13.39]
* ROCK2 (123850829): Rho-associated protein kinase 2 [K17388; EC 2.7.11.39]
* PRKCE (123851354): novel protein kinase C epsilon type [K18050; EC 2.7.11.13]
* PRKCB (123844559): classical protein kinase C beta type [K19662; EC 2.7.11.13]
* PRKCG (123855104): classical protein kinase C gamma type [K19663; EC 2.7.11.13]
* CERS4 (123834153): very-long-chain ceramide synthase [K24621; EC 2.3.1.297]
* CERS2 (123859136): very-long-chain ceramide synthase [K24621; EC 2.3.1.297]
* CERS3 (123860935): very-long-chain ceramide synthase / ultra-long-chain ceramide synthase [K24622; EC 2.3.1.297, 2.3.1.298]
* SPTSSB (123834617): serine palmitoyltransferase small subunit [K26384]
* SPTSSA (123861514): serine palmitoyltransferase small subunit [K26384]

The pathway described above: Sphingolipid signaling pathway - Mirounga angustirostris (Northern elephant seal)
KEGG pathway mano04071
Class: Environmental Information Processing > Signal transduction

Sphingomyelin (SM) and its metabolic products are now known to have second messenger functions in a variety of cellular signaling pathways. Particularly, the sphingolipid metabolites, ceramide (Cer) and sphingosine-1-phosphate (S1P), have emerged as a new class of potent bioactive molecules. Ceramide can be generated de novo or by hydrolysis of membrane sphingomyelin by sphingomyelinase (SMase). Ceramide is subsequently metabolized by ceramidase to generate sphingosine (Sph) which in turn produces S1P through phosphorylation by sphingosine kinases 1 and 2 (SphK1, 2). Both ceramide and S1P regulate cellular responses to stress, with generally opposing effects. S1P functions as a growth and survival factor, acting as a ligand for a family of G protein-coupled receptors, whereas ceramide activates intrinsic and extrinsic apoptotic pathways through receptor-independent mechanisms.
